Cysteine and methionine metabolism - Saccharothrix camelliae
KEGG pathway scah00270
Organism: Saccharothrix camelliae (Prokaryotes > Bacteria > Actinomycetota > Saccharothrix)
Genes are placed on KEGG's reference pathway by orthology. The organism may not use every step.
Only part of this genome's gene assignments is listed here.
Class: Metabolism > Amino acid metabolism

Methionine degradation (module M00035, partly present)
(1) L-Methionine => S-Adenosyl-L-methionine. Orthophosphate + Diphosphate + S-Adenosyl-L-methionine <=> ATP + L-Methionine + H2O (R00177, EC 2.5.1.6). Catalysed by S-adenosylmethionine synthetase: metK (AB0F89_18245).
(2) S-Adenosyl-L-methionine => S-Adenosyl-L-homocysteine. Reaction R04858.
(3) S-Adenosyl-L-homocysteine => L-Homocysteine. S-Adenosyl-L-homocysteine + H2O <=> Adenosine + L-Homocysteine (R00192, EC 3.13.2.1). Catalysed by adenosylhomocysteinase: ahcY (AB0F89_11625), ahcY (AB0F89_31960).
(4) L-Serine + L-Homocysteine => L-Cystathionine. Reaction R01290.
